Organism: Eucalyptus grandis
Source: MapMan bin assignment (PLAZA 5.0)

Genes assigned to this bin (3):
- LOC104448059 (receptor-like protein kinase 7)
- LOC104449212 (receptor-like protein kinase 7)
- LOC104453019 (receptor-like protein kinase 7)

MapMan bin: Phytohormone action > signalling peptides > NCRP (non-cysteine-rich-peptide) category > PIP/PIPL-peptide activity > PIP/PIPL peptide receptor (RLK7)
Identifier: 11.10.1.1.2
Parent bin: Phytohormone action > signalling peptides > NCRP (non-cysteine-rich-peptide) category > PIP/PIPL-peptide activity
